One subsystem of EMBL GEMs Arthrobacter cupressi CGMCC 1 10783, a genome-scale metabolic model of Arthrobacter cupressi CGMCC 1 10783: 3 reactions and 3 genes.
The model file names no subsystems; reactions are grouped by the subsystem or pathway that their identifiers have in BiGG, VMH, KEGG or MetaCyc, so a group may be only a fragment of its pathway.

1. Adenylate kinase (Inorganic triphosphate), EC 2.7.4.3
   AMP + Inorganic triphosphate <-> ADP + Diphosphate  (cytosol)
   Genes: WP_074587788.1

2. CTP synthase  NH3, EC 6.3.4.2
   ATP + Ammonium + UTP -> ADP + CTP + 2 H+ + Phosphate  (cytosol)
   Genes: WP_074590434.1

3. 5-Methylcytosine aminohydrolase, EC 3.5.4.1
   H+ + H2O + 5-Methylcytosine <-> Ammonium + Thymine  (cytosol)
   Genes: WP_074590273.1

Genes: WP_074587788.1, WP_074590434.1, WP_074590273.1

Subsystem: Nucleotide Metabolism